Organism: Lacticaseibacillus sharpeae JCM 1186 = DSM 20505. Proteins placed by automatic annotation (unreviewed entries).

Sub-pathway: D-fructose 6-phosphate from N-acetylneuraminate
Step 5 of 5: glucosamine-6-phosphate deaminase (EC 3.5.99.6). Genes: nagB (FC18_GL001446, A0A0R1ZPZ7)
  alpha-D-glucosamine 6-phosphate + H2O = beta-D-fructose 6-phosphate + NH4(+) [RHEA:12172]

Pathway: N-acetylneuraminate degradation (amino-sugar metabolism) in Lacticaseibacillus sharpeae JCM 1186 = DSM 20505.
